Pathway: Bacterial chemotaxis - Aeromonas rivipollensis
KEGG pathway arv02030
Organism: Aeromonas rivipollensis (Prokaryotes > Bacteria > other Gammaproteobacteria > Aeromonas)
Genes are placed on KEGG's reference pathway by orthology. The organism may not use every step.
Class: Cellular Processes > Cell motility

Interactions and regulation (reference wiring, genes placed by orthology)
  C7N77_18735 [cheA] activates C7N77_18745 [cheY], C7N77_18730 [cheB] and C7N77_11205 [cheV]/C7N77_08450 [cheV]/C7N77_20650 [cheV] by phosphorylation.
  C7N77_18730 [cheB] activates and inhibits C7N77_19425 [mcp] group (C7N77_19425 [mcp], C7N77_06450 [mcp], C7N77_06510 [mcp], C7N77_20135 [mcp], C7N77_16135 [mcp], C7N77_20450 [mcp], C7N77_07305 [mcp], C7N77_16530 [mcp], C7N77_17040 [mcp], C7N77_08105 [mcp], C7N77_17095 [mcp], C7N77_13250 [mcp], C7N77_17830 [mcp], C7N77_09100 [mcp], C7N77_18505 [mcp], C7N77_00815 [mcp], C7N77_05285 [mcp], C7N77_05340 [mcp], C7N77_14345 [mcp], C7N77_05925 [mcp], C7N77_05990 [mcp], C7N77_10290 [mcp]) and C7N77_07680 [aer] group (C7N77_07680 [aer], C7N77_00690 [aer], C7N77_12320 [aer], C7N77_18900 [aer]) by demethylation.
  C7N77_07680 [aer] group activates the complex of C7N77_18705 [cheW]/C7N77_18710 [cheW] + C7N77_18735 [cheA].
  C7N77_19425 [mcp] group activates the complex of C7N77_18705 [cheW]/C7N77_18710 [cheW] + C7N77_18735 [cheA].
  C7N77_18745 [cheY] acts indirectly on the complex of fliN + C7N77_18800 [fliM] + C7N77_18830 [fliG].
  The complex of fliN + C7N77_18800 [fliM] + C7N77_18830 [fliG] acts indirectly on the complex of C7N77_19900 [motA]/C7N77_18725 [motA]/C7N77_12840 [motA] + motB/C7N77_18720 [motB]/C7N77_12835 [motB].
  C7N77_11210 [cheR] activates and inhibits C7N77_19425 [mcp] group and C7N77_07680 [aer] group by methylation.
  C7N77_18740 [cheZ] inhibits C7N77_18745 [cheY] by dephosphorylation.
  C7N77_01410 [cheX] inhibits C7N77_18745 [cheY] by dephosphorylation.
  fliN inhibits C7N77_18745 [cheY] by dephosphorylation.
  Maltose activates C7N77_17520 [malE].
  D-Ribose activates C7N77_13955 [rbsB]/C7N77_12505 [rbsB].
  D-Galactose activates C7N77_05270 [mglB].

Genes
  C7N77_19425: methyl-accepting chemotaxis protein [K03406]
  C7N77_06450: methyl-accepting chemotaxis protein [K03406]
  C7N77_06510: methyl-accepting chemotaxis protein [K03406]
  C7N77_20135: chemotaxis protein [K03406]
  C7N77_16135: methyl-accepting chemotaxis protein [K03406]
  C7N77_20450: methyl-accepting chemotaxis protein [K03406]
  C7N77_07305: methyl-accepting chemotaxis protein [K03406]
  C7N77_16530: methyl-accepting chemotaxis protein [K03406]
  C7N77_17040: hypothetical protein [K03406]
  C7N77_08105: methyl-accepting chemotaxis protein [K03406]
  C7N77_17095: methyl-accepting chemotaxis protein [K03406]
  C7N77_13250: methyl-accepting chemotaxis protein [K03406]
  C7N77_17830: methyl-accepting chemotaxis protein [K03406]
  C7N77_09100: methyl-accepting chemotaxis protein [K03406]
  C7N77_18505: methyl-accepting chemotaxis protein [K03406]
  C7N77_00815: chemotaxis protein [K03406]
  C7N77_05285: methyl-accepting chemotaxis protein [K03406]
  C7N77_05340: methyl-accepting chemotaxis protein [K03406]
  C7N77_14345: methyl-accepting chemotaxis protein [K03406]
  C7N77_05925: methyl-accepting chemotaxis protein [K03406]
  C7N77_05990: methyl-accepting chemotaxis protein [K03406]
  C7N77_10290: hypothetical protein [K03406]
  C7N77_07680: chemotaxis protein [K03776]
  C7N77_00690: chemotaxis protein [K03776]
  C7N77_12320: aerotaxis receptor Aer [K03776]
  C7N77_18900: aerotaxis receptor Aer [K03776]
  C7N77_17520: maltose/maltodextrin ABC transporter substrate-binding protein MalE [K10108]
  C7N77_13955: ribose ABC transporter substrate-binding protein RbsB [K10439]
  C7N77_12505: ABC transporter substrate-binding protein [K10439]
  C7N77_05270: galactose/glucose ABC transporter substrate-binding protein MglB [K10540]
  C7N77_18735: chemotaxis protein CheA [K03407; EC 2.7.13.3]
  C7N77_18705: chemotaxis protein CheW [K03408]
  C7N77_18710: chemotaxis protein CheW [K03408]
  C7N77_18745: chemotaxis protein CheY [K03413]
  C7N77_18740: protein phosphatase CheZ [K03414]
  C7N77_01410: chemotaxis protein CheX [K03409]
  C7N77_18730: chemotaxis response regulator protein-glutamate methylesterase [K03412; EC 3.1.1.61, 3.5.1.44]
  C7N77_11205: chemotaxis protein CheV [K03415]
  C7N77_08450: chemotaxis protein CheV [K03415]
  C7N77_20650: chemotaxis protein CheW [K03415]
  C7N77_11210: chemotaxis protein CheR [K00575; EC 2.1.1.80]
  C7N77_18830: flagellar motor switch protein FliG [K02410]
  C7N77_18800: flagellar motor switch protein FliM [K02416]
  fliN (C7N77_18795): flagellar motor switch protein FliN [K02417]
  C7N77_19900: flagellar motor protein PomA [K02556]
  C7N77_18725: flagellar motor protein [K02556]
  C7N77_12840: flagellar motor protein [K02556]
  motB (C7N77_19895): flagellar motor protein MotB [K02557]
  C7N77_18720: cell envelope biogenesis protein OmpA [K02557]
  C7N77_12835: flagellar motor protein MotB [K02557]
